L-phenylalanine degradation in Streptomyces tsukubensis

Class: Amino-acid degradation. Proteins placed by automatic annotation (unreviewed entries).

Other members. Genes: B1H18_12595 (A0A1V4AA34)
